MapMan bin: Solute transport > primary active transport > P-type ATPase superfamily > P4 family
Species: Cucumis sativus L.
Database: MapMan bin assignment (PLAZA 5.0)
Identifier: 24.1.2.4
Parent bin: Solute transport > primary active transport > P-type ATPase superfamily
Child terms with annotated genes: Solute transport > primary active transport > P-type ATPase superfamily > P4 family > phospholipid flippase complex (13)

Solute transport > primary active transport > P-type ATPase superfamily > P4 family > phospholipid flippase complex (13):
- CsaV3_1G006380
- CsaV3_1G006390
- CsaV3_2G010880
- CsaV3_3G018000
- CsaV3_4G027210
- CsaV3_5G032080
- CsaV3_5G033790
- CsaV3_6G004500
- CsaV3_6G004510
- CsaV3_6G013450
- CsaV3_6G051940
- CsaV3_7G005820
- CsaV3_7G034680
